L-homocysteine biosynthesis in Aquimonas voraii

Class: Amino-acid biosynthesis. Proteins placed by automatic annotation (unreviewed entries).

Sub-pathway: L-homocysteine from S-adenosyl-L-homocysteine
Step 1 of 1: adenosylhomocysteinase (EC 3.13.2.1). Genes: ahcY (SAMN04488509_102236, A0A1G6UA08)
  S-adenosyl-L-homocysteine + H2O = L-homocysteine + adenosine [RHEA:21708]
